Pathway: Degradation of flavonoids - Pseudoalteromonas luteoviolacea
KEGG pathway plz00946
Organism: Pseudoalteromonas luteoviolacea (Prokaryotes > Bacteria > other Gammaproteobacteria > Pseudoalteromonas)
Derived from the reference map by orthology, which does not show that the pathway is active here.
Class: Metabolism > Biosynthesis of other secondary metabolites

## Reactions
- Daidzin => Daidzein. Daidzin + H2O <=> Daidzein + beta-D-Glucose (R13051, EC 3.2.1.21). Catalysed by beta-glucosidase: S4054249_10040.
- Genistin => Genistein. Genistin + H2O <=> Genistein + beta-D-Glucose (R13052, EC 3.2.1.21). Catalysed by beta-glucosidase: S4054249_10040.
- Isoquercitrin => Quercetin. Isoquercitrin + H2O <=> Quercetin + beta-D-Glucose (R13065, EC 3.2.1.21). Catalysed by beta-glucosidase: S4054249_10040.
- Naringenin 7-O-beta-D-glucoside => Naringenin. Naringenin 7-O-beta-D-glucoside + H2O <=> Naringenin + beta-D-Glucose (R13081, EC 3.2.1.21). Catalysed by beta-glucosidase: S4054249_10040.
